# Purine metabolism - Fictibacillus enclensis
KEGG pathway fec00230
Organism: Fictibacillus enclensis (Prokaryotes > Bacteria > Bacilli > Fictibacillus)
Genes are placed on KEGG's reference pathway by orthology. The organism may not use every step.
Only part of this genome's gene assignments is listed here.
Class: Metabolism > Nucleotide metabolism

[De novo purine biosynthesis, PRPP + glutamine => IMP (module M00048, complete in this genome)]
1) 5-Phospho-alpha-D-ribose 1-diphosphate + L-Glutamine => 5-Phosphoribosylamine. 5-Phosphoribosylamine + Diphosphate + L-Glutamate <=> L-Glutamine + 5-Phospho-alpha-D-ribose 1-diphosphate + H2O (R01072, EC 2.4.2.14). Catalysed by amidophosphoribosyltransferase: purF (QNH15_02160).
2) 5-Phosphoribosylamine => 5'-Phosphoribosylglycinamide. ATP + 5-Phosphoribosylamine + Glycine <=> ADP + Orthophosphate + 5'-Phosphoribosylglycinamide (R04144, EC 6.3.4.13). Catalysed by phosphoribosylamine---glycine ligase: purD (QNH15_02180).
3) 5'-Phosphoribosylglycinamide => 5'-Phosphoribosyl-N-formylglycinamide. 10-Formyltetrahydrofolate + 5'-Phosphoribosylglycinamide <=> Tetrahydrofolate + 5'-Phosphoribosyl-N-formylglycinamide (R04325, EC 2.1.2.2). Catalysed by phosphoribosylglycinamide formyltransferase 1: purN (QNH15_02170).
4) 5'-Phosphoribosyl-N-formylglycinamide => 2-(Formamido)-N1-(5'-phosphoribosyl)acetamidine. ATP + 5'-Phosphoribosyl-N-formylglycinamide + L-Glutamine + H2O <=> ADP + Orthophosphate + 2-(Formamido)-N1-(5'-phosphoribosyl)acetamidine + L-Glutamate (R04463, EC 6.3.5.3). Catalysed by phosphoribosylformylglycinamidine synthase subunit PurS: purS (QNH15_02145); phosphoribosylformylglycinamidine synthase subunit PurQ / glutaminase: purQ (QNH15_02150); phosphoribosylformylglycinamidine synthase subunit PurL: purL (QNH15_02155).
5) 2-(Formamido)-N1-(5'-phosphoribosyl)acetamidine => Aminoimidazole ribotide. ATP + 2-(Formamido)-N1-(5'-phosphoribosyl)acetamidine <=> ADP + Orthophosphate + Aminoimidazole ribotide (R04208, EC 6.3.3.1). Catalysed by phosphoribosylformylglycinamidine cyclo-ligase: purM (QNH15_02165).
6) Aminoimidazole ribotide => 5-Carboxyamino-1-(5-phospho-D-ribosyl)imidazole. ATP + Aminoimidazole ribotide + HCO3- <=> ADP + Orthophosphate + 5-Carboxyamino-1-(5-phospho-D-ribosyl)imidazole (R07404, EC 6.3.4.18). Catalysed by 5-(carboxyamino)imidazole ribonucleotide synthase: purK (QNH15_02130).
7) 5-Carboxyamino-1-(5-phospho-D-ribosyl)imidazole <=> 1-(5-Phospho-D-ribosyl)-5-amino-4-imidazolecarboxylate (R07405, EC 5.4.99.18). Catalysed by 5-(carboxyamino)imidazole ribonucleotide mutase: purE (QNH15_02125).
8) 1-(5-Phospho-D-ribosyl)-5-amino-4-imidazolecarboxylate <=> 1-(5'-Phosphoribosyl)-5-amino-4-(N-succinocarboxamide)-imidazole. Reaction R04591.
9) 1-(5'-Phosphoribosyl)-5-amino-4-(N-succinocarboxamide)-imidazole <=> 1-(5'-Phosphoribosyl)-5-amino-4-imidazolecarboxamide. 1-(5'-Phosphoribosyl)-5-amino-4-(N-succinocarboxamide)-imidazole <=> Fumarate + 1-(5'-Phosphoribosyl)-5-amino-4-imidazolecarboxamide (R04559, EC 4.3.2.2). Catalysed by adenylosuccinate lyase: purB (QNH15_02135).
10) 1-(5'-Phosphoribosyl)-5-amino-4-imidazolecarboxamide => 1-(5'-Phosphoribosyl)-5-formamido-4-imidazolecarboxamide. 10-Formyltetrahydrofolate + 1-(5'-Phosphoribosyl)-5-amino-4-imidazolecarboxamide <=> Tetrahydrofolate + 1-(5'-Phosphoribosyl)-5-formamido-4-imidazolecarboxamide (R04560, EC 2.1.2.3). Catalysed by phosphoribosylaminoimidazolecarboxamide formyltransferase / IMP cyclohydrolase: purH (QNH15_02175).
11) 1-(5'-Phosphoribosyl)-5-formamido-4-imidazolecarboxamide <=> IMP. IMP + H2O <=> 1-(5'-Phosphoribosyl)-5-formamido-4-imidazolecarboxamide (R01127, EC 3.5.4.10). Catalysed by phosphoribosylaminoimidazolecarboxamide formyltransferase / IMP cyclohydrolase: purH.

[Guanine ribonucleotide biosynthesis, IMP => GDP,GTP (module M00050, complete in this genome)]
1) IMP => Xanthosine 5'-phosphate. IMP + NAD+ + H2O <=> Xanthosine 5'-phosphate + NADH + H+ (R01130, EC 1.1.1.205). Catalysed by IMP dehydrogenase: guaB (QNH15_00060).
2) Xanthosine 5'-phosphate => GMP. ATP + Xanthosine 5'-phosphate + Ammonia <=> AMP + Diphosphate + GMP (R01230, EC 6.3.5.2). Catalysed by GMP synthase (glutamine-hydrolysing): guaA (QNH15_01960). Alternatively: ATP + Xanthosine 5'-phosphate + L-Glutamine + H2O <=> AMP + Diphosphate + GMP + L-Glutamate (R01231, EC 6.3.5.2). Catalysed by GMP synthase (glutamine-hydrolysing): guaA.
3) GMP <=> GDP. ATP + GMP <=> ADP + GDP (R00332, EC 2.7.4.8). Catalysed by guanylate kinase: gmk (QNH15_10835).
4) GDP <=> GTP. ATP + GDP <=> ADP + GTP (R00330, EC 2.7.4.6). Catalysed by nucleoside-diphosphate kinase: ndk (QNH15_14345).

[Adenine ribonucleotide biosynthesis, IMP => ADP,ATP (module M00049, complete in this genome)]
1) IMP => N6-(1,2-Dicarboxyethyl)-AMP. Reaction R01135.
2) N6-(1,2-Dicarboxyethyl)-AMP => AMP. N6-(1,2-Dicarboxyethyl)-AMP <=> Fumarate + AMP (R01083, EC 4.3.2.2). Catalysed by adenylosuccinate lyase: purB.
3) AMP <=> ADP. Reaction R00127 or R00333.
4) ADP <=> ATP. ATP + NDP <=> ADP + Nucleoside triphosphate (R00331, EC 2.7.4.6). Catalysed by nucleoside-diphosphate kinase: ndk.

[Further reactions]
Adenosine => Inosine. Adenosine + H2O <=> Inosine + Ammonia (R01560, EC 3.5.4.4). Catalysed by purine-nucleoside/S-methyl-5'-thioadenosine phosphorylase / adenosine deaminase: pgeF (QNH15_10720).
Inosine <=> Hypoxanthine. Inosine + Orthophosphate <=> Hypoxanthine + alpha-D-Ribose 1-phosphate (R01863, EC 2.4.2.1). Catalysed by purine-nucleoside phosphorylase: QNH15_14705, QNH15_14710; purine-nucleoside/S-methyl-5'-thioadenosine phosphorylase / adenosine deaminase: pgeF.
Hypoxanthine => Xanthine. Hypoxanthine + NAD+ + H2O <=> Xanthine + NADH + H+ (R01768, EC 1.17.1.4). Catalysed by xanthine dehydrogenase molybdenum-binding subunit: QNH15_08830.
Xanthine => Urate. Xanthine + NAD+ + H2O <=> Urate + NADH + H+ (R02103, EC 1.17.1.4). Catalysed by xanthine dehydrogenase molybdenum-binding subunit: QNH15_08830.
Guanosine <=> Guanine. Guanosine + Orthophosphate <=> Guanine + alpha-D-Ribose 1-phosphate (R02147, EC 2.4.2.1). Catalysed by purine-nucleoside phosphorylase: QNH15_14705, QNH15_14710; purine-nucleoside/S-methyl-5'-thioadenosine phosphorylase / adenosine deaminase: pgeF.
1-(5'-Phosphoribosyl)-5-amino-4-imidazolecarboxamide <=> 5-Amino-4-imidazolecarboxyamide. 1-(5'-Phosphoribosyl)-5-amino-4-imidazolecarboxamide + Diphosphate <=> 5-Amino-4-imidazolecarboxyamide + 5-Phospho-alpha-D-ribose 1-diphosphate (R04378, EC 2.4.2.7). Catalysed by adenine phosphoribosyltransferase: QNH15_16775.
Adenine => Hypoxanthine. Adenine + H2O <=> Hypoxanthine + Ammonia (R01244, EC 3.5.4.2). Catalysed by adenine deaminase: ade (QNH15_08905).
Hypoxanthine => IMP. IMP + Diphosphate <=> Hypoxanthine + 5-Phospho-alpha-D-ribose 1-diphosphate (R01132, EC 2.4.2.8). Catalysed by hypoxanthine phosphoribosyltransferase: hpt (QNH15_00380).
Adenine <=> Deoxyadenosine. Deoxyadenosine + Orthophosphate <=> Adenine + 2-Deoxy-D-ribose 1-phosphate (R02557, EC 2.4.2.1). Catalysed by purine-nucleoside phosphorylase: QNH15_14705, QNH15_14710.
dADP <=> dATP. ATP + dADP <=> ADP + dATP (R01137, EC 2.7.4.6). Catalysed by nucleoside-diphosphate kinase: ndk.
Deoxyinosine <=> Hypoxanthine. Deoxyinosine + Orthophosphate <=> Hypoxanthine + 2-Deoxy-D-ribose 1-phosphate (R02748, EC 2.4.2.1). Catalysed by purine-nucleoside phosphorylase: QNH15_14705, QNH15_14710.
AMP <=> Adenine. AMP + Diphosphate <=> Adenine + 5-Phospho-alpha-D-ribose 1-diphosphate (R00190, EC 2.4.2.7). Catalysed by adenine phosphoribosyltransferase: QNH15_16775.
Inosine => Hypoxanthine. Inosine + H2O <=> Hypoxanthine + D-Ribose (R01770, EC 3.2.2.1). Catalysed by purine nucleosidase: QNH15_02715.
Adenosine => Adenine. Adenosine + H2O <=> Adenine + D-Ribose (R01245, EC 3.2.2.1). Catalysed by purine nucleosidase: QNH15_02715.
Adenosine <=> Adenine. Adenosine + Orthophosphate <=> Adenine + alpha-D-Ribose 1-phosphate (R01561, EC 2.4.2.1). Catalysed by purine-nucleoside phosphorylase: QNH15_14705, QNH15_14710; purine-nucleoside/S-methyl-5'-thioadenosine phosphorylase / adenosine deaminase: pgeF.
Xanthine => Xanthosine 5'-phosphate. Xanthosine 5'-phosphate + Diphosphate <=> Xanthine + 5-Phospho-alpha-D-ribose 1-diphosphate (R02142, EC 2.4.2.22, 2.4.2.8). Catalysed by hypoxanthine phosphoribosyltransferase: hpt; xanthine phosphoribosyltransferase: QNH15_20275.
Xanthosine => Xanthine. Xanthosine + H2O <=> Xanthine + D-Ribose (R02143, EC 3.2.2.1). Catalysed by purine nucleosidase: QNH15_02715.
Xanthosine <=> Xanthine. Xanthosine + Orthophosphate <=> Xanthine + alpha-D-Ribose 1-phosphate (R02297, EC 2.4.2.1). Catalysed by purine-nucleoside phosphorylase: QNH15_14705, QNH15_14710.
Allantoate => (S)-Ureidoglycine. Allantoate + H2O <=> (S)-Ureidoglycine + Ammonia + CO2 (R02423, EC 3.5.3.9). Catalysed by allantoate deiminase: QNH15_08270, QNH15_13790.
Guanosine => Guanine. Guanosine + H2O <=> Guanine + D-Ribose (R01677, EC 3.2.2.1). Catalysed by purine nucleosidase: QNH15_02715.
Guanine => GMP. GMP + Diphosphate <=> Guanine + 5-Phospho-alpha-D-ribose 1-diphosphate (R01229, EC 2.4.2.22, 2.4.2.8). Catalysed by hypoxanthine phosphoribosyltransferase: hpt; xanthine phosphoribosyltransferase: QNH15_20275.
dGDP <=> dGTP. ATP + dGDP <=> ADP + dGTP (R01857, EC 2.7.4.6). Catalysed by nucleoside-diphosphate kinase: ndk.
dGMP <=> dGDP. ATP + dGMP <=> ADP + dGDP (R02090, EC 2.7.4.8). Catalysed by guanylate kinase: gmk.
N6-Succino-2-amino-2'-deoxyadenylate => dZMP. N6-Succino-2-amino-2'-deoxyadenylate <=> dZMP + Fumarate (R12851, EC 4.3.2.2). Catalysed by adenylosuccinate lyase: purB.
dZMP => dZDP. dZMP + ATP <=> dZDP + ADP (R12852, EC 2.7.4.8). Catalysed by guanylate kinase: gmk.
dZDP => dZTP. dZDP + ATP <=> dZTP + ADP (R12853, EC 2.7.4.6). Catalysed by nucleoside-diphosphate kinase: ndk.
Deoxyguanosine <=> Guanine. Deoxyguanosine + Orthophosphate <=> Guanine + 2-Deoxy-D-ribose 1-phosphate (R01969, EC 2.4.2.1). Catalysed by purine-nucleoside phosphorylase: QNH15_14705, QNH15_14710.
ITP => IDP. ITP + H2O <=> IDP + Orthophosphate (R00719, EC 3.6.1.73). Catalysed by inosine/xanthosine triphosphatase: QNH15_17790.
IDP <=> ITP. ATP + IDP <=> ADP + ITP (R00722, EC 2.7.4.6). Catalysed by nucleoside-diphosphate kinase: ndk.
alpha-D-Ribose 1-phosphate <=> D-Ribose 5-phosphate (R01057, EC 5.4.2.2, 5.4.2.7). Catalysed by phosphoglucomutase: QNH15_04550; phosphopentomutase: deoB (QNH15_14715).
dIDP <=> dITP. ATP + dIDP <=> ADP + dITP (R03530, EC 2.7.4.6). Catalysed by nucleoside-diphosphate kinase: ndk.
Sulfate => Adenylyl sulfate. ATP + Sulfate <=> Diphosphate + Adenylyl sulfate (R00529, EC 2.7.7.4). Catalysed by sulfate adenylyltransferase: sat (QNH15_20510).
Adenylyl sulfate => 3'-Phosphoadenylyl sulfate. ATP + Adenylyl sulfate <=> ADP + 3'-Phosphoadenylyl sulfate (R00509, EC 2.7.1.25). Catalysed by adenylylsulfate kinase: cysC (QNH15_20505).

[Modules complete in this genome]
De novo purine biosynthesis, PRPP + glutamine => IMP (M00048)
Adenine ribonucleotide biosynthesis, IMP => ADP,ATP (M00049)
Guanine ribonucleotide biosynthesis, IMP => GDP,GTP (M00050)
